Target: IGLV3-10
Organism: Homo sapiens
Evidence: text mining, prediction, high-throughput screens or automatic expansion of pathway diagrams; not curated as such by hand
Identifier: A0A075B6K4
Protein name: Immunoglobulin lambda variable 3-10

Text-mined or predicted regulation:
1. Transcription factors without a cited paper, each regulates transcription of IGLV3-10: CTCF, EGR1, ZNF263 [PAZAR, DoRothEA confidence D]; ZNF589 [ReMap, DoRothEA confidence D]

Intercellular roles and location: cell surface, ecm, extracellular, plasma membrane, secreted